A KEGG organism pathway
Organism: Cicer arietinum (chickpea) (Eukaryotes > Plants > Eudicots > Pea family)
Derived from the reference map by orthology, which does not show that the pathway is active here.

Reactions
* (6Z,9Z,12Z,15Z,18Z,21Z)-3-Oxotetracosahexaenoyl-CoA => (4Z,7Z,10Z,13Z,16Z,19Z)-Docosahexaenoyl-CoA. (4Z,7Z,10Z,13Z,16Z,19Z)-Docosahexaenoyl-CoA + Acetyl-CoA <=> CoA + (6Z,9Z,12Z,15Z,18Z,21Z)-3-Oxotetracosahexaenoyl-CoA (R07937, EC 2.3.1.16). Catalysed by acetyl-CoA acyltransferase 1: 101494207, 101499192, 101514461.
* (6Z,9Z,12Z,15Z,18Z)-3-Oxotetracosapentaenoyl-CoA => (4Z,7Z,10Z,13Z,16Z)-Docosapentaenoyl-CoA. (4Z,7Z,10Z,13Z,16Z)-Docosapentaenoyl-CoA + Acetyl-CoA <=> CoA + (6Z,9Z,12Z,15Z,18Z)-3-Oxotetracosapentaenoyl-CoA (R07953, EC 2.3.1.16). Catalysed by acetyl-CoA acyltransferase 1: 101494207, 101499192, 101514461.
* (4Z,7Z,10Z,13Z,16Z,19Z)-Docosahexaenoyl-CoA => (4Z,7Z,10Z,13Z,16Z,19Z)-Docosahexaenoic acid. (4Z,7Z,10Z,13Z,16Z,19Z)-Docosahexaenoyl-CoA + H2O <=> CoA + (4Z,7Z,10Z,13Z,16Z,19Z)-Docosahexaenoic acid (R08180, EC 3.1.2.2). Catalysed by acyl-coenzyme A thioesterase 1/2/4: 101502727, 101509679.
* Palmitoyl-CoA => Hexadecanoic acid. Palmitoyl-CoA + H2O <=> CoA + Hexadecanoic acid (R01274, EC 3.1.2.2). Catalysed by acyl-coenzyme A thioesterase 1/2/4: 101502727, 101509679.
* Octadecanoyl-[acyl-carrier protein] => Oleoyl-[acyl-carrier protein]. Octadecanoyl-[acyl-carrier protein] + 2 Reduced ferredoxin + Oxygen + 2 H+ <=> Oleoyl-[acyl-carrier protein] + 2 Oxidized ferredoxin + 2 H2O (R03370, EC 1.14.19.2). Catalysed by acyl-[acyl-carrier protein] desaturase: 101499266, 101507940.
* 3-Oxostearoyl-CoA + NADPH + H+ => NADP+ + 3-Hydroxyoctadecanoyl-CoA. 3-Oxostearoyl-CoA + NADPH + H+ <=> 3-Hydroxyoctadecanoyl-CoA + NADP+ (R07759, EC 1.1.1.330). Catalysed by 17beta-estradiol 17-dehydrogenase / very-long-chain 3-oxoacyl-CoA reductase: 101497308, 101497630, 101509422, 105852257.
* 3-Hydroxyoctadecanoyl-CoA => (2E)-Octadecenoyl-CoA. 3-Hydroxyoctadecanoyl-CoA <=> (2E)-Octadecenoyl-CoA + H2O (R07760, EC 4.2.1.134). Catalysed by very-long-chain (3R)-3-hydroxyacyl-CoA dehydratase: 101495386, 101495713, 101507943.
* NADPH + H+ + (2E)-Octadecenoyl-CoA => Stearoyl-CoA. (2E)-Octadecenoyl-CoA + NADPH + H+ <=> Stearoyl-CoA + NADP+ (R07761, EC 1.3.1.93). Catalysed by very-long-chain enoyl-CoA reductase: 101508101.
* Oleoyl-CoA => (9Z)-Octadecenoic acid. Oleoyl-CoA + H2O <=> CoA + (9Z)-Octadecenoic acid (R08176, EC 3.1.2.2). Catalysed by acyl-coenzyme A thioesterase 1/2/4: 101502727, 101509679.
* Links Oleoyl-CoA and Linoleoyl-CoA. Oleoyl-CoA + 2 Ferrocytochrome b5 + Oxygen + 2 H+ <=> Linoleoyl-CoA + 2 Ferricytochrome b5 + 2 H2O (R11043, EC 1.14.19.6). Catalysed by omega-6 fatty acid desaturase / acyl-lipid omega-6 desaturase (Delta-12 desaturase): 101489419, 101507051, 101513688.
* gamma-Linolenoyl-CoA => (6Z,9Z,12Z)-Octadecatrienoic acid. gamma-Linolenoyl-CoA + H2O <=> CoA + (6Z,9Z,12Z)-Octadecatrienoic acid (R08181, EC 3.1.2.2). Catalysed by acyl-coenzyme A thioesterase 1/2/4: 101502727, 101509679.
* Linoleoyl-CoA => Linoleate. Linoleoyl-CoA + H2O <=> CoA + Linoleate (R08177, EC 3.1.2.2). Catalysed by acyl-coenzyme A thioesterase 1/2/4: 101502727, 101509679.
* (9Z,12Z,15Z)-Octadecatrienoyl-CoA => (9Z,12Z,15Z)-Octadecatrienoic acid. (9Z,12Z,15Z)-Octadecatrienoyl-CoA + H2O <=> CoA + (9Z,12Z,15Z)-Octadecatrienoic acid (R08178, EC 3.1.2.2). Catalysed by acyl-coenzyme A thioesterase 1/2/4: 101502727, 101509679.
* Stearoyl-CoA => Octadecanoic acid. Stearoyl-CoA + H2O <=> CoA + Octadecanoic acid (R08174, EC 3.1.2.2). Catalysed by acyl-coenzyme A thioesterase 1/2/4: 101502727, 101509679.
* Eicosanoyl-CoA => Icosanoic acid. Eicosanoyl-CoA + H2O <=> CoA + Icosanoic acid (R08175, EC 3.1.2.2). Catalysed by acyl-coenzyme A thioesterase 1/2/4: 101502727, 101509679.
* (5Z,8Z,11Z,14Z,17Z)-Icosapentaenoyl-CoA => (5Z,8Z,11Z,14Z,17Z)-Icosapentaenoic acid. (5Z,8Z,11Z,14Z,17Z)-Icosapentaenoyl-CoA + H2O <=> CoA + (5Z,8Z,11Z,14Z,17Z)-Icosapentaenoic acid (R08179, EC 3.1.2.2). Catalysed by acyl-coenzyme A thioesterase 1/2/4: 101502727, 101509679.
* 8,11,14-Eicosatrienoyl-CoA => Dihomo-gamma-linolenate. 8,11,14-Eicosatrienoyl-CoA + H2O <=> CoA + Dihomo-gamma-linolenate (R08182, EC 3.1.2.2). Catalysed by acyl-coenzyme A thioesterase 1/2/4: 101502727, 101509679.
* Arachidonyl-CoA => Arachidonate. Arachidonyl-CoA + H2O <=> CoA + Arachidonate (R08183, EC 3.1.2.2). Catalysed by acyl-coenzyme A thioesterase 1/2/4: 101502727, 101509679.

Other genes on the map
* 101491397: peroxisomal acyl-coenzyme
* 101493871: acyl-coenzyme
* 101501296: acyl-coenzyme
* 101509146: peroxisomal acyl-coenzyme
* 101514661: acyl-coenzyme

Name of this pathway: Biosynthesis of unsaturated fatty acids - Cicer arietinum (chickpea)
KEGG pathway cam01040
Class: Metabolism > Lipid metabolism

Modules complete in this genome
* Fatty acid elongation in endoplasmic reticulum (M00415)
